Pantothenate and CoA biosynthesis - Mitsuaria sp. 7
KEGG pathway miu00770
Organism: Mitsuaria sp. 7 (Prokaryotes > Bacteria > Betaproteobacteria > Roseateles)
Derived from the reference map by orthology, which does not show that the pathway is active here.
Class: Metabolism > Metabolism of cofactors and vitamins

## Pantothenate biosynthesis, valine/L-aspartate => pantothenate (module M00119, partly present)
(1) L-Valine <=> 3-Methyl-2-oxobutanoic acid. L-Valine + 2-Oxoglutarate <=> 3-Methyl-2-oxobutanoic acid + L-Glutamate (R01214, EC 2.6.1.42). Catalysed by branched-chain amino acid aminotransferase: ABE85_21900.
(2) 3-Methyl-2-oxobutanoic acid => 2-Dehydropantoate. 5,10-Methylenetetrahydrofolate + 3-Methyl-2-oxobutanoic acid + H2O <=> Tetrahydrofolate + 2-Dehydropantoate (R01226, EC 2.1.2.11). Catalysed by 3-methyl-2-oxobutanoate hydroxymethyltransferase: panB (ABE85_22485).
(3) 2-Dehydropantoate <=> (R)-Pantoate. (R)-Pantoate + NADP+ <=> 2-Dehydropantoate + NADPH + H+ (R02472, EC 1.1.1.169). Catalysed by 2-dehydropantoate 2-reductase: ABE85_09970, ABE85_16025.
(4) New starting compound: L-Aspartate => beta-Alanine. Reaction R00489. No gene is listed for this step.
(5) (R)-Pantoate + beta-Alanine => Pantothenate. ATP + (R)-Pantoate + beta-Alanine <=> AMP + Diphosphate + Pantothenate (R02473, EC 6.3.2.1). Catalysed by pantoate--beta-alanine ligase: ABE85_22480.

## Further reactions
* D-4'-Phosphopantothenate => (R)-4'-Phosphopantothenoyl-L-cysteine. CTP + D-4'-Phosphopantothenate + L-Cysteine <=> CMP + Diphosphate + (R)-4'-Phosphopantothenoyl-L-cysteine (R04231, EC 6.3.2.5). Catalysed by phosphopantothenoylcysteine decarboxylase / phosphopantothenate---cysteine ligase: ABE85_03630.
* (R)-4'-Phosphopantothenoyl-L-cysteine => Pantetheine 4'-phosphate. (R)-4'-Phosphopantothenoyl-L-cysteine <=> Pantetheine 4'-phosphate + CO2 (R03269, EC 4.1.1.36). Catalysed by phosphopantothenoylcysteine decarboxylase / phosphopantothenate---cysteine ligase: ABE85_03630.
* CoA + Apo-[acyl-carrier protein] => Acyl-carrier protein + Adenosine 3',5'-bisphosphate. CoA + Apo-[acyl-carrier protein] <=> Adenosine 3',5'-bisphosphate + Acyl-carrier protein (R01625, EC 2.7.8.7). Catalysed by holo-[acyl-carrier protein] synthase: ABE85_17420.
* Pyruvate => (S)-2-Acetolactate. (S)-2-Acetolactate + CO2 <=> 2 Pyruvate (R00226, EC 2.2.1.6). Catalysed by acetolactate synthase I/II/III large subunit: ABE85_00890, ABE85_14200, ABE85_23140; acetolactate synthase I/III small subunit: ABE85_14195.
* (S)-2-Acetolactate => (R)-2,3-Dihydroxy-3-methylbutanoate. (R)-2,3-Dihydroxy-3-methylbutanoate + NADP+ <=> (S)-2-Acetolactate + NADPH + H+ (R04439, EC 1.1.1.86). Catalysed by ketol-acid reductoisomerase: ABE85_14190.
* (R)-2,3-Dihydroxy-3-methylbutanoate => 3-Methyl-2-oxobutanoic acid. (R)-2,3-Dihydroxy-3-methylbutanoate <=> 3-Methyl-2-oxobutanoic acid + H2O (R04441, EC 4.2.1.9). Catalysed by dihydroxy-acid dehydratase: ABE85_02685.
* 3-Ureidopropionate => beta-Alanine. 3-Ureidopropionate + H2O <=> beta-Alanine + CO2 + Ammonia (R00905, EC 3.5.1.6). Catalysed by beta-ureidopropionase / N-carbamoyl-L-amino-acid hydrolase: ABE85_15835.

## Modules complete in this genome
* Valine/isoleucine biosynthesis, pyruvate => valine / 2-oxobutanoate => isoleucine (M00019)
